A KEGG organism pathway
Organism: Rhodobiaceae bacterium SMS8 (Prokaryotes > Bacteria > Alphaproteobacteria > unclassified Rhodobiaceae)
Genes are placed on KEGG's reference pathway by orthology. The organism may not use every step.
Only part of this genome's gene assignments is listed here.

[Reactions]
* 3-Hydroxyanthranilate => Cinnavalininate. 2 3-Hydroxyanthranilate + 4 Oxygen <=> Cinnavalininate + 2 Superoxide + 2 Hydrogen peroxide + 2 H+ (R02670, EC 1.11.1.21, 1.11.1.6). Catalysed by catalase: srpA (RHODOSMS8_00278); catalase-peroxidase: katG (RHODOSMS8_00997).
* Indole-3-acetaldehyde => Indole-3-acetate. Indole-3-acetaldehyde + NAD+ + H2O <=> Indole-3-acetate + NADH + H+ (R02678, EC 1.2.1.3). Catalysed by aldehyde dehydrogenase (NAD+): ald (RHODOSMS8_02392).
* (Indol-3-yl)acetamide => Indole-3-acetate. (Indol-3-yl)acetamide + H2O <=> Indole-3-acetate + Ammonia (R03096, EC 3.5.1.4). Catalysed by amidase: aam (RHODOSMS8_00358), nylA (RHODOSMS8_01075).
* 3-Indoleacetonitrile => (Indol-3-yl)acetamide. (Indol-3-yl)acetamide <=> 3-Indoleacetonitrile + H2O (R04020, EC 4.2.1.84). Catalysed by nitrile hydratase subunit alpha: nthA (RHODOSMS8_03179); nitrile hydratase subunit beta: nthB (RHODOSMS8_03178).
* 2-Oxoadipate => Glutaryl-CoA. 2-Oxoadipate + CoA + NAD+ <=> Glutaryl-CoA + CO2 + NADH + H+ (R01933, EC 1.2.1.-). Catalysed by dihydrolipoyl dehydrogenase: lpdC (RHODOSMS8_00931), lpd3 (RHODOSMS8_02833); 2-oxoglutarate dehydrogenase E2 component (dihydrolipoamide succinyltransferase): sucB (RHODOSMS8_02834).
* Glutaryl-CoA => Crotonoyl-CoA. Glutaryl-CoA + Electron-transferring flavoprotein <=> Crotonoyl-CoA + Reduced electron-transferring flavoprotein + CO2 (R02488, EC 1.3.8.6). Catalysed by glutaryl-CoA dehydrogenase: mmgC (RHODOSMS8_00409).
* Crotonoyl-CoA => (S)-3-Hydroxybutanoyl-CoA. (S)-3-Hydroxybutanoyl-CoA <=> Crotonoyl-CoA + H2O (R03026, EC 4.2.1.17). Catalysed by enoyl-CoA hydratase: echA8 (RHODOSMS8_03244).
* Acetoacetyl-CoA => Acetyl-CoA. 2 Acetyl-CoA <=> CoA + Acetoacetyl-CoA (R00238, EC 2.3.1.9). Catalysed by acetyl-CoA C-acetyltransferase: fadA (RHODOSMS8_00521), RHODOSMS8_00824, RHODOSMS8_01046, thlA (RHODOSMS8_01373), fadA (RHODOSMS8_02731), fadA (RHODOSMS8_03755).
* 5-Hydroxyindoleacetaldehyde => 5-Hydroxyindoleacetate. 5-Hydroxyindoleacetaldehyde + NAD+ + H2O <=> 5-Hydroxyindoleacetate + H+ + NADH (R04903, EC 1.2.1.3). Catalysed by aldehyde dehydrogenase (NAD+): ald.

Name of this pathway: Tryptophan metabolism - Rhodobiaceae bacterium SMS8
KEGG pathway rbs00380
Class: Metabolism > Amino acid metabolism
